Organism: Dialister massiliensis Marseille-P5638, genome GCF_900343095.1 (Negativicutes); 1 of 2 orthologous groups of one pathway present.

- AdhE, Succinate-semialdehyde dehydrogenase (COG1012; EC 1.2.1.16): DHT67_RS04380 (WP_022382903.1, 476 aa), DHT67_RS09125 (WP_108850685.1, 495 aa)
Not found in this genome: PutA (COG0506)

Pathway or system: Proline degradation.
